Roseitalea porphyridii MA7-20

Carbohydrate-active enzymes of this genome, by CAZy family (locus or protein name [GenBank protein]).
Taxonomy ID: 1852022
Lineage: cellular organisms; Bacteria; Pseudomonadati; Pseudomonadota; Alphaproteobacteria; Hyphomicrobiales; Ahrensiaceae; Roseitalea
Glycoside Hydrolases (GH) in 21 proteins; GlycosylTransferases (GT) in 21 proteins; Polysaccharide Lyases (PL) in 1 proteins; Carbohydrate Esterases (CE) in 5 proteins; Carbohydrate-Binding Modules (CBM) in 3 proteins

GH1 (1): E0E05_08480 [QBK30629.1]
GH3 (1): E0E05_10575 (NagZ) [QBK30997.1]
GH4 (1): E0E05_03015 [QBK29658.1]
GH5 (1): E0E05_14520 [QBK31712.1]
GH13 (3): E0E05_12765 [QBK31396.1]; E0E05_13460 [QBK32399.1]; E0E05_03615 [QBK32239.1]
GH23 (3): E0E05_06840 [QBK30339.1]; E0E05_06175 [QBK30222.1]; E0E05_00755 [QBK29249.1]
GH25 (2): E0E05_06870 [QBK30345.1]; E0E05_06765 [QBK32291.1]
GH31 (1): E0E05_15360 [QBK31856.1]
GH42 (1): E0E05_03040 [QBK29663.1]
GH63 (1): E0E05_07825 [QBK30516.1]
GH102 (1): E0E05_00875 [QBK29271.1]
GH103 (3): E0E05_14675 [QBK32423.1]; E0E05_03420 [QBK32236.1]; E0E05_00775 [QBK29252.1]
GH188 (1): E0E05_01065 [QBK29305.1]
GHnc (1): E0E05_09005 [QBK32332.1]
GT2 (4): E0E05_12590 [QBK32389.1]; E0E05_09530 [QBK30815.1]; E0E05_02590 [QBK29579.1]; E0E05_01910 [QBK29458.1]
GT4 (3): E0E05_08150 [QBK30568.1]; E0E05_09480 [QBK30805.1]; E0E05_07050 [QBK30377.1]
GT8 (1): E0E05_16785 [QBK32094.1]
GT19 (1): E0E05_08770 [QBK30677.1]
GT25 (1): E0E05_08160 [QBK30570.1]
GT26 (1): E0E05_02600 [QBK29581.1]
GT28 (1): E0E05_13315 (MurG) [QBK31503.1]
GT30 (1): E0E05_02105 [QBK29495.1]
GT51 (4): E0E05_15225 [QBK31834.1]; E0E05_05400 [QBK30084.1]; E0E05_00765 [QBK32193.1]; E0E05_08510 [QBK30635.1]
GT81 (1): E0E05_13445 [QBK31523.1]
GT119 (1): E0E05_13330 (FtsW) [QBK31505.1]
GT121 (1): E0E05_08165 [QBK30571.1]
GTnc (1): E0E05_09420 (PseG) [QBK30794.1]
PLnc (1): E0E05_09475 [QBK30804.1]
CE4 (2): E0E05_11725 (PuuE) [QBK31208.1]; E0E05_03100 [QBK29675.1]
CE9 (2): E0E05_04065 (NagA) [QBK29847.1]; E0E05_00060 (NagA) [QBK29121.1]
CE11 (1): E0E05_13225 [QBK31485.1]
CBM50 (2): E0E05_14695 [QBK31742.1]; E0E05_01520 (LysM) [QBK29387.1]
CBM50+CBM50 (1): E0E05_10525 [QBK30989.1]